L-valine biosynthesis in Methanocaldococcus lauensis

Class: Amino-acid biosynthesis. Proteins placed by automatic annotation (unreviewed entries).

Sub-pathway: L-valine from pyruvate
Step 1 of 4: acetolactate synthase (EC 2.2.1.6). Genes: ilvH (MLAUSG7_1317, A0A8D6PY94), ilvB (MLAUSG7_1493, A0A8D6PZ05)
  2 pyruvate + H(+) = (2S)-2-acetolactate + CO2 [RHEA:25249]
Step 2 of 4: ketol-acid reductoisomerase (NADP(+)) (EC 1.1.1.86); ketol-acid reductoisomerase [NAD(P)(+)] (EC 1.1.1.383); ketol-acid reductoisomerase (NAD(+)) (EC 1.1.1.382). Genes: ilvC (MLAUSG7_1616, A0A8D6SXN7)
  (2R)-2,3-dihydroxy-3-methylbutanoate + NADP(+) = (2S)-2-acetolactate + NADPH + H(+) [RHEA:22068]
  (2R,3R)-2,3-dihydroxy-3-methylpentanoate + NADP(+) = (S)-2-ethyl-2-hydroxy-3-oxobutanoate + NADPH + H(+) [RHEA:13493]
  (2R)-2,3-dihydroxy-3-methylbutanoate + NAD(+) = (2S)-2-acetolactate + NADH + H(+) [RHEA:30627]
Step 3 of 4: dihydroxy-acid dehydratase (EC 4.2.1.9). Genes: ilvD (MLAUSG7_0142, A0A8D6PRT8)
  (2R)-2,3-dihydroxy-3-methylbutanoate = 3-methyl-2-oxobutanoate + H2O [RHEA:24809]
  (2R,3R)-2,3-dihydroxy-3-methylpentanoate = (S)-3-methyl-2-oxopentanoate + H2O [RHEA:27694]
Step 4 of 4: branched-chain-amino-acid transaminase (EC 2.6.1.42). Genes: ilvE (MLAUSG7_1262, A0A8D6SWM0)
  L-isoleucine + 2-oxoglutarate = (S)-3-methyl-2-oxopentanoate + L-glutamate [RHEA:24801]
  L-leucine + 2-oxoglutarate = 4-methyl-2-oxopentanoate + L-glutamate [RHEA:18321]
  L-valine + 2-oxoglutarate = 3-methyl-2-oxobutanoate + L-glutamate [RHEA:24813]
